Organism: Acinetobacter bereziniae LMG 1003 = CIP 70.12. Proteins placed by automatic annotation (unreviewed entries).

Sub-pathway: IMP from 5-formamido-1-(5-phospho-D-ribosyl)imidazole-4-carboxamide
Step 1 of 1: IMP cyclohydrolase (EC 3.5.4.10); phosphoribosylaminoimidazolecarboxamide formyltransferase (EC 2.1.2.3). Genes: purH (F938_02543, N9DCF0)
  IMP + H2O = 5-formamido-1-(5-phospho-D-ribosyl)imidazole-4-carboxamide [RHEA:18445]
  (6R)-10-formyltetrahydrofolate + 5-amino-1-(5-phospho-beta-D-ribosyl)imidazole-4-carboxamide = 5-formamido-1-(5-phospho-D-ribosyl)imidazole-4-carboxamide + (6S)-5,6,7,8-tetrahydrofolate [RHEA:22192]

Sub-pathway: N(1)-(5-phospho-D-ribosyl)glycinamide from 5-phospho-alpha-D-ribose 1-diphosphate
Step 1 of 2: amidophosphoribosyltransferase (EC 2.4.2.14). Genes: purF (F938_02471, N9EKL9)
  5-phospho-beta-D-ribosylamine + L-glutamate + diphosphate = 5-phospho-alpha-D-ribose 1-diphosphate + L-glutamine + H2O [RHEA:14905]
Step 2 of 2: phosphoribosylamine--glycine ligase (EC 6.3.4.13). Genes: purD (F938_02544, N9DBE4)
  5-phospho-beta-D-ribosylamine + glycine + ATP = N(1)-(5-phospho-beta-D-ribosyl)glycinamide + ADP + phosphate + H(+) [RHEA:17453]

Sub-pathway: N(2)-formyl-N(1)-(5-phospho-D-ribosyl)glycinamide from N(1)-(5-phospho-D-ribosyl)glycinamide (10-formyl THF route)
Step 1 of 1: phosphoribosylglycinamide formyltransferase 1 (EC 2.1.2.2). Genes: purN (F938_01011, N9DR08)
  N(1)-(5-phospho-beta-D-ribosyl)glycinamide + (6R)-10-formyltetrahydrofolate = N(2)-formyl-N(1)-(5-phospho-beta-D-ribosyl)glycinamide + (6S)-5,6,7,8-tetrahydrofolate + H(+) [RHEA:15053]

Sub-pathway: N(2)-formyl-N(1)-(5-phospho-D-ribosyl)glycinamide from N(1)-(5-phospho-D-ribosyl)glycinamide (formate route)
Step 1 of 1: phosphoribosylglycinamide formyltransferase 2 (EC 6.3.1.21). Genes: purT (F938_00648, N9F517)
  N(1)-(5-phospho-beta-D-ribosyl)glycinamide + formate + ATP = N(2)-formyl-N(1)-(5-phospho-beta-D-ribosyl)glycinamide + ADP + phosphate + H(+) [RHEA:24829]

Sub-pathway: 5-amino-1-(5-phospho-D-ribosyl)imidazole from N(2)-formyl-N(1)-(5-phospho-D-ribosyl)glycinamide
Step 1 of 2: phosphoribosylformylglycinamidine synthase (EC 6.3.5.3). Genes: purL (F938_02637, N9EP26)
  N(2)-formyl-N(1)-(5-phospho-beta-D-ribosyl)glycinamide + L-glutamine + ATP + H2O = 2-formamido-N(1)-(5-O-phospho-beta-D-ribosyl)acetamidine + L-glutamate + ADP + phosphate + H(+) [RHEA:17129]
Step 2 of 2: phosphoribosylformylglycinamidine cyclo-ligase (EC 6.3.3.1). Genes: purM (F938_01010, N9F624)
  2-formamido-N(1)-(5-O-phospho-beta-D-ribosyl)acetamidine + ATP = 5-amino-1-(5-phospho-beta-D-ribosyl)imidazole + ADP + phosphate + H(+) [RHEA:23032]

Sub-pathway: 5-amino-1-(5-phospho-D-ribosyl)imidazole-4-carboxylate from 5-amino-1-(5-phospho-D-ribosyl)imidazole (N5-CAIR route)
Step 1 of 2: 5-(carboxyamino)imidazole ribonucleotide synthase (EC 6.3.4.18). Genes: purK (F938_04203, N9CYE6)
  5-amino-1-(5-phospho-beta-D-ribosyl)imidazole + hydrogencarbonate + ATP = 5-carboxyamino-1-(5-phospho-D-ribosyl)imidazole + ADP + phosphate + 2 H(+) [RHEA:19317]
Step 2 of 2: 5-(carboxyamino)imidazole ribonucleotide mutase (EC 5.4.99.18). Genes: purE (F938_04202, N9ECP5)
  5-carboxyamino-1-(5-phospho-D-ribosyl)imidazole + H(+) = 5-amino-1-(5-phospho-D-ribosyl)imidazole-4-carboxylate [RHEA:13193]

Sub-pathway: 5-amino-1-(5-phospho-D-ribosyl)imidazole-4-carboxamide from 5-amino-1-(5-phospho-D-ribosyl)imidazole-4-carboxylate
Step 1 of 2: phosphoribosylaminoimidazolesuccinocarboxamide synthase (EC 6.3.2.6). Genes: purC (F938_04288, N9CTZ0)
  5-amino-1-(5-phospho-D-ribosyl)imidazole-4-carboxylate + L-aspartate + ATP = (2S)-2-[5-amino-1-(5-phospho-beta-D-ribosyl)imidazole-4-carboxamido]succinate + ADP + phosphate + 2 H(+) [RHEA:22628]
Step 2 of 2: adenylosuccinate lyase (EC 4.3.2.2). Genes: F938_00847 (N9DPM8)
  (2S)-2-[5-amino-1-(5-phospho-beta-D-ribosyl)imidazole-4-carboxamido]succinate = 5-amino-1-(5-phospho-beta-D-ribosyl)imidazole-4-carboxamide + fumarate [RHEA:23920]
  N(6)-(1,2-dicarboxyethyl)-AMP = fumarate + AMP [RHEA:16853]

Sub-pathway: formate from 10-formyl-5,6,7,8-tetrahydrofolate
Step 1 of 1: formyltetrahydrofolate deformylase (EC 3.5.1.10). Genes: purU (F938_04714, N9EAM6)
  (6R)-10-formyltetrahydrofolate + H2O = (6S)-5,6,7,8-tetrahydrofolate + formate + H(+) [RHEA:19833]

Pathway: IMP biosynthesis via de novo pathway (purine metabolism) in Acinetobacter bereziniae LMG 1003 = CIP 70.12.
